Glutamate metabolism in Fulvimarina pelagi HTCC2506
Subsystem of AGORA2 Fulvimarina pelagi HTCC2506, a genome-scale metabolic model of Fulvimarina pelagi HTCC2506, version 2.01. It holds 9 reactions and 14 genes.

reaction | equation | compartment | EC | gene rule | PMID
1-pyrroline-5-carboxylate dehydrogenase | 1-Pyrroline-5-carboxylate + 2 Water + Nicotinamide adenine dinucleotide → L-glutamate + proton + Nicotinamide adenine dinucleotide - reduced | cytosol | 1.5.1.12 | FP2506_RS03805 | -
4-aminobutyrate transaminase | 4-Aminobutanoate + 2-Oxoglutarate ⇌ L-glutamate + Succinic semialdehyde | cytosol | 2.6.1.19 | FP2506_RS13310 | -
Glutamine Synthetase | ATP + L-glutamate + Ammonium → ADP + L-glutamine + proton + hydrogenphosphate | cytosol | 6.3.1.2 | (FP2506_RS15340 or FP2506_RS05645) or FP2506_RS05640 | -
glutaminase | L-glutamine + Water → L-glutamate + Ammonium | cytosol | 1.4.1.13, 1.4.7.1, 3.5.1.2, 3.5.1.38, 4.3.3.6, 6.3.4.2, 6.3.5.2, 6.3.5.4, 6.3.5.5 | FP2506_RS07820 or FP2506_RS07445 | -
glutamate dehydrogenase (NAD) | L-glutamate + Water + Nicotinamide adenine dinucleotide → 2-Oxoglutarate + proton + Nicotinamide adenine dinucleotide - reduced + Ammonium | cytosol | 1.4.1.4 | FP2506_RS13970 | -
D-alanine transaminase | 2-Oxoglutarate + D-alanine ⇌ D-Glutamate + Pyruvate | cytosol | 2.6.1.21 | FP2506_RS01820 | -
glutamate racemase | D-Glutamate ⇌ L-glutamate | cytosol | 5.1.1.3 | FP2506_RS02920 | -
L-Glutamate:NADP+ oxidoreductase (transaminating) | 2 L-glutamate + Nicotinamide adenine dinucleotide phosphate ⇌ 2-Oxoglutarate + L-glutamine + proton + Nicotinamide adenine dinucleotide phosphate - reduced | cytosol | 1.4.1.13 | FP2506_RS09865 and (FP2506_RS15345 or FP2506_RS09555 or FP2506_RS09880) | -
1-pyrroline-5-carboxylate dehydrogenase | L-Glutamate 5-semialdehyde + Water + Nicotinamide adenine dinucleotide → L-glutamate + 2 proton + Nicotinamide adenine dinucleotide - reduced | cytosol | 1.5.1.12 | FP2506_RS03805 | -